Two-component system - Shewanella denitrificans
KEGG pathway sdn02020
Organism: Shewanella denitrificans (Prokaryotes > Bacteria > other Gammaproteobacteria > Shewanella)
Projected from a reference pathway through KEGG orthologs, so not all of it need apply to this organism.
Class: Environmental Information Processing > Signal transduction

Two-component signal transduction systems enable bacteria to sense, respond, and adapt to changes in their environment or in their intracellular state. Each two-component system consists of a sensor protein-histidine kinase (HK) and a response regulator (RR). In the prototypical two-component pathway, the sensor HK phosphorylates its own conserved His residue in response to a signal(s) in the environment. Subsequently, the phosphoryl group of HK is transferred onto a specific Asp residue on the RR. The activated RR can then effect changes in cellular physiology, often by regulating gene expression. Two-component pathways thus often enable cells to sense and respond to stimuli by inducing changes in transcription.

Interactions and regulation (reference wiring, genes placed by orthology):
Key: -> activation, -| inhibition, => induced expression, =| repressed expression, --- binding, -+- dissociation, ..> indirect effect, -/- lost interaction, ... state change.
Orthophosphate is linked to Sden_2688 [phoR] (relation type not given)
Sden_2688 [phoR] -> Sden_2689 [phoB] (phosphorylation)
Sden_2689 [phoB] => Sden_2371 [ALP]/Sden_2976 [ALP]
Magnesium cation is linked to Sden_1263 [phoQ] (relation type not given)
Sden_1263 [phoQ] -> Sden_1264 [phoP] (phosphorylation)
Polymyxin B is linked to Sden_1263 [phoQ] (relation type not given)
Potassium cation is linked to Sden_3539 [envZ] (relation type not given)
Sden_3539 [envZ] -> Sden_3538 [ompR] (phosphorylation)
Sden_3462 [cpxA] -> Sden_1906 [cpxR]/Sden_3461 [cpxR] (phosphorylation)
D-Glucose is linked to Sden_2541 [rcsF] (relation type not given)
Sden_1214 [csrA] => Sden_1191 [barA]/Sden_2342 [barA]
Sden_1191 [barA]/Sden_2342 [barA] -> Sden_1436 [uvrY] (phosphorylation)
Sden_0235 [baeS] -> Sden_0234 [baeR] (phosphorylation)
Sden_3054 [desK]/Sden_3474 [desK] -> Sden_3475 [desR] (phosphorylation)
Sden_1552 [glnD]/Sden_2877 [glnD] -> Sden_2711 [glnB]
Sden_2711 [glnB] -> Sden_3457 [glnL]
Sden_3457 [glnL] -> Sden_3458 [glnG] (phosphorylation)
Sden_3458 [glnG] => Sden_3032 [glnA]/Sden_3454 [glnA]
Nitrogen is linked to Sden_3457 [glnL] (relation type not given)
Sden_0489 [rpoN] => Sden_3388 [pilA]
the complex of Sden_1346 [cheA]/Sden_3296 [cheA] + Sden_0099 [mcp] group (Sden_0099 [mcp], Sden_0712 [mcp], Sden_1091 [mcp], Sden_1600 [mcp], Sden_1601 [mcp], Sden_1963 [mcp], Sden_2891 [mcp], Sden_2955 [mcp], Sden_3066 [mcp], Sden_3100 [mcp], Sden_3293 [mcp], Sden_3297 [mcp], Sden_3540 [mcp]) + Sden_1350 [cheW]/Sden_1351 [cheW]/Sden_3298 [cheW] -> Sden_0659 [cheY]/Sden_1344 [cheY]/Sden_3294 [cheY]; Sden_1347 [cheB]/Sden_3301 [cheB]; Sden_1301 [cheV]/Sden_2144 [cheV]/Sden_2527 [cheV] (phosphorylation)
Sden_1347 [cheB]/Sden_3301 [cheB] -| Sden_0099 [mcp] group (demethylation)
Sden_1302 [cheR]/Sden_3299 [cheR] -> Sden_0099 [mcp] group (methylation)
Colistin (INN)/Polymyxin B (INN) is linked to Sden_0558 [parS] (relation type not given)
Sden_1320 [flrA] => Sden_1321 [flrB]
Sden_1321 [flrB] -> Sden_1322 [flrC]/Sden_3661 [flrC] (phosphorylation)
Sden_0489 [rpoN] => Sden_1321 [flrB]
Sden_0601 [regB] -> Sden_0602 [regA] (phosphorylation)
Sden_0602 [regA] => Sden_3201 [UQCRFS1]; Sden_3200 [CYTB]; Sden_3199 [CYC1]; Sden_1851 [ccoN]; Sden_1850 [ccoO]; Sden_1849 [ccoQ]; Sden_1848 [ccoP]; Sden_1274 [cydA]; Sden_1275 [cydB]; Sden_1276 [cydX]
Sden_1299 [flgM]/Sden_3653 [flgM] -| Sden_1343 [fliA]/Sden_3633 [fliA]

Genes:
Sden_2688: PAS/PAC sensor signal transduction histidine kinase [K07636; EC 2.7.13.3]
Sden_2689: two component transcriptional regulator, winged helix family [K07657]
Sden_2371: Alkaline phosphatase [K01077; EC 3.1.3.1]
Sden_2976: Alkaline phosphatase [K01077; EC 3.1.3.1]
Sden_3287: Twin-arginine translocation pathway signal [K01113; EC 3.1.3.1]
Sden_2553: Phosphate binding protein [K02040]
Sden_1263: ATP-binding region, ATPase-like protein [K07637; EC 2.7.13.3]
Sden_1264: two component transcriptional regulator, winged helix family [K07660]
Sden_3539: ATP-binding region, ATPase-like protein [K07638; EC 2.7.13.3]
Sden_3538: two component transcriptional regulator, winged helix family [K07659]
Sden_3462: ATP-binding region, ATPase-like protein [K07640; EC 2.7.13.3]
Sden_1906: two component transcriptional regulator, winged helix family [K07662]
Sden_3461: two component transcriptional regulator, winged helix family [K07662]
Sden_0235: ATP-binding region, ATPase-like protein [K07642; EC 2.7.13.3]
Sden_0234: response regulator receiver [K07664]
Sden_3508: Secretion protein HlyD [K07798]
Sden_3509: Heavy metal efflux pump CzcA [K07787]
Sden_1314: flagellin-like protein [K02406]
Sden_1315: flagellin-like protein [K02406]
Sden_3639: flagellin-like protein [K02406]
Sden_1343: RNA polymerase sigma factor, FliA/WhiG [K02405]
Sden_3633: RNA polymerase sigma factor, FliA/WhiG [K02405]
Sden_2568: MotA/TolQ/ExbB proton channel [K02556]
Sden_3632: MotA/TolQ/ExbB proton channel [K02556]
Sden_2984: two component transcriptional regulator, winged helix family [K07773]
Sden_3523: cytochrome oxidase assembly [K02259; EC 1.17.99.9]
Sden_0001: chromosomal replication initiator protein DnaA [K02313]
Sden_0558: ATP-binding region, ATPase-like protein [K18072; EC 2.7.13.3]
Sden_0736: Malate dehydrogenase (oxaloacetate decarboxylating) (NADP+) [K00027; EC 1.1.1.38]
Sden_0067: ABC transporter related [K09697; EC 7.2.2.4]
Sden_0066: transport protein, putative [K09696]
Sden_2541: lipoprotein, putative [K06080]
Sden_1191: Hpt sensor hybrid histidine kinase [K07678; EC 2.7.13.3]
Sden_2342: ATP-binding region, ATPase-like protein [K07678; EC 2.7.13.3]
Sden_1436: two component transcriptional regulator, LuxR family [K07689]
Sden_1214: carbon storage regulator, CsrA / carbon storage regulator, CsrA [K03563]
Sden_0675: beta-lactamase [K01467; EC 3.5.2.6]
Sden_3054: histidine kinase, dimerisation and phosphoacceptor region [K07778; EC 2.7.13.3]
Sden_3474: histidine kinase, dimerisation and phosphoacceptor region [K07778; EC 2.7.13.3]
Sden_3475: two component transcriptional regulator, LuxR family [K07693]
Sden_2871: hypothetical protein [K07346]
Sden_1552: protein-P-II uridylyltransferase [K00990; EC 2.7.7.59]
Sden_2877: protein-P-II uridylyltransferase [K00990; EC 2.7.7.59]
Sden_2711: nitrogen regulatory protein P-II [K04751]
Sden_3457: signal transduction histidine kinase, nitrogen specific, NtrB [K07708; EC 2.7.13.3]
Sden_3458: nitrogen metabolism transcriptional regulator, NtrC, Fis family [K07712]
Sden_3032: L-glutamine synthetase [K01915; EC 6.3.1.2]
Sden_3454: L-glutamine synthetase [K01915; EC 6.3.1.2]
Sden_1943: Acetyl-CoA C-acetyltransferase [K00626; EC 2.3.1.9]
Sden_0489: RNA polymerase, sigma 54 subunit, RpoN [K03092]
Sden_3388: methylation [K02650]
Sden_1302: MCP methyltransferase, CheR-type [K00575; EC 2.1.1.80]
Sden_3299: MCP methyltransferase, CheR-type [K00575; EC 2.1.1.80]
Sden_0099: methyl-accepting chemotaxis sensory transducer [K03406]
Sden_0712: methyl-accepting chemotaxis sensory transducer [K03406]
Sden_1091: methyl-accepting chemotaxis sensory transducer [K03406]
Sden_1600: methyl-accepting chemotaxis sensory transducer [K03406]
Sden_1601: methyl-accepting chemotaxis sensory transducer [K03406]
Sden_1963: chemotaxis sensory transducer [K03406]
Sden_2891: methyl-accepting chemotaxis sensory transducer [K03406]
Sden_2955: chemotaxis sensory transducer [K03406]
Sden_3066: chemotaxis sensory transducer [K03406]
Sden_3100: chemotaxis sensory transducer [K03406]
Sden_3293: chemotaxis sensory transducer [K03406]
Sden_3297: chemotaxis sensory transducer [K03406]
Sden_3540: methyl-accepting chemotaxis sensory transducer [K03406]
Sden_1350: CheW protein [K03408]
Sden_1351: CheW protein [K03408]
Sden_3298: CheW-like protein [K03408]
Sden_1346: ATP-binding region, ATPase-like protein [K03407; EC 2.7.13.3]
Sden_3296: CheW-like protein [K03407; EC 2.7.13.3]
Sden_0659: response regulator receiver protein [K03413]
Sden_1344: response regulator receiver protein [K03413]
Sden_3294: response regulator receiver [K03413]
Sden_1347: response regulator receiver modulated CheB methylesterase [K03412; EC 3.1.1.61, 3.5.1.44]
Sden_3301: Protein-glutamate methylesterase [K03412; EC 3.1.1.61, 3.5.1.44]
Sden_1301: response regulator receiver modulated CheW protein [K03415]
Sden_2144: response regulator receiver modulated CheW protein [K03415]
Sden_2527: response regulator receiver modulated CheW protein [K03415]
Sden_1997: response regulator receiver [K11443]
Sden_1320: sigma54 specific transcriptional regulator, Fis family [K10941]
Sden_1321: PAS/PAC sensor signal transduction histidine kinase [K10942; EC 2.7.13.3]
Sden_1322: two component, sigma54 specific, transcriptional regulator, Fis family [K10943]
Sden_3661: sigma-54 factor, interaction region [K10943]
Sden_3190: cyclic nucleotide-binding [K10914]
Sden_2695: Glutaminase [K01425; EC 3.5.1.2]
Sden_0601: ATP-binding region, ATPase-like protein [K15011; EC 2.7.13.3]
Sden_0602: response regulator receiver protein [K15012]
Sden_3201: Ubiquinol-cytochrome c reductase, iron-sulfur subunit [K00411; EC 7.1.1.8]
Sden_3200: cytochrome b/b6-like protein [K00412]
Sden_3199: cytochrome c1 [K00413]
Sden_1851: cytochrome c oxidase, cbb3-type, subunit I [K00404; EC 7.1.1.9]
Sden_1850: cytochrome c oxidase, cbb3-type, subunit II [K00405]
Sden_1849: Cbb3-type cytochrome oxidase component [K00407]
Sden_1848: cytochrome c oxidase, cbb3-type, subunit III [K00406]
Sden_1274: cytochrome bd ubiquinol oxidase, subunit I [K00425; EC 7.1.1.7]
Sden_1275: cytochrome d ubiquinol oxidase, subunit II [K00426; EC 7.1.1.7]
Sden_1276: Cyd operon protein YbgT [K00424; EC 7.1.1.7]
Sden_3225: Type I secretion outer membrane protein, TolC [K12340]
Sden_2671: polysaccharide export protein [K01991]
Sden_2307: protein tyrosine phosphatase [K25307; EC 3.1.3.48]
Sden_1299: anti-sigma-28 factor, FlgM [K02398]
Sden_3653: hypothetical protein [K02398]
